Reactions with no subsystem in Mycoplasma capricolum subsp capricolum ATCC 27343
Subsystem of EMBL GEMs Mycoplasma capricolum subsp capricolum ATCC 27343, a genome-scale metabolic model of Mycoplasma capricolum subsp capricolum ATCC 27343. It holds 6 reactions and 1 gene.

1. LL-diaminopimelate aminotransferase, EC 2.6.1.83
   LL-2,6-Diaminoheptanedioate + 2-Oxoglutarate → L-Glutamate + H+ + H2O + 2,3,4,5-Tetrahydrodipicolinate  (cytosol)

2. Biomass reaction
   0.000215957 10-Formyltetrahydrofolate + 0.497466 L-Alanine + 0.000215957 S-Adenosyl-L-methionine + 0.286451 L-Arginine + 0.233442 L-Asparagine + 0.233442 L-Aspartate + 52.4155 ATP + 0.00504062 Calcium + 0.00504062 Chloride + 0.000557809 CoA + 9.68419e-05 Co2+ + 0.129292 CTP + 0.000686609 Cu2+ + 0.0886878 L-Cysteine + 0.0253397 DATP + 0.0261638 DCTP + 0.0261638 DGTP + 0.0253397 DTTP + 0.000215957 FAD + 0.00650293 Fe2+ + 0.00756142 Fe3+ + 0.254849 L-Glutamine + 0.254849 L-Glutamate + 0.59329 Glycine + 0.208303 GTP + 47.0666 H2O + 0.0917461 L-Histidine + 0.281354 L-Isoleucine + 0.189029 Potassium + 0.436303 L-Leucine + 0.332324 L-Lysine + 0.148832 L-Methionine + 0.00840103 Magnesium + 0.000215957 5,10-Methylenetetrahydrofolate + 0.000669178 Mn2+ + 9.68419e-05 Menaquinol 8 + 0.00177318 NAD+ + 0.000432883 NADP+ + 0.179414 L-Phenylalanine + 0.214074 L-Proline + 0.000215957 Pyridoxal 5'-phosphate + 0.000215957 Riboflavin + 0.208977 L-Serine + 0.004201 Sulfate + 0.000215957 5,6,7,8-Tetrahydrofolate + 0.000215957 Thiamine diphosphate + 0.245675 L-Threonine + 0.0550478 L-Tryptophan + 0.133541 L-Tyrosine + 0.0968419 Undecaprenyl-diphospho-N-acetylmuramoyl-(N-acetylglucosamine)-L-ala-D-glu-meso-2,6-diaminopimeloyl-D-ala-D-ala + 0.139553 UTP + 0.409798 L-Valine + 0.000330231 Zinc → 52.2462 ADP + 52.2462 H+ + 52.242 Phosphate + 0.749462 Diphosphate  (cytosol)

3. Phosphoglycerate mutase, EC 5.4.2.12
   3-Phospho-D-glycerate ⇌ D-Glycerate 2-phosphate  (cytosol)
   Genes: WP_011387587.1

4. Pyruvate synthase
   CoA + Pyruvate + Ferredoxin (oxidized form 4:2) ⇌ Acetyl-CoA + CO2 + H+ + Ferredoxin (reduced form 4:2)  (cytosol)

5. Hydroxymethylglutaryl CoA synthase (ir), EC 2.3.3.10
   Acetoacetyl-CoA + Acetyl-CoA + H2O → CoA + H+ + Hydroxymethylglutaryl CoA  (cytosol)

6. Hydroxymethylglutaryl CoA reductase (ir), EC 1.1.1.34
   2 H+ + 2 NADPH + Hydroxymethylglutaryl CoA → CoA + 2 NADP+ + R Mevalonate  (cytosol)